Glycolysis in Caballeronia choica

Class: Carbohydrate degradation. Proteins placed by automatic annotation (unreviewed entries).

Sub-pathway: D-glyceraldehyde 3-phosphate and glycerone phosphate from D-glucose
Step 2 of 4: glucose-6-phosphate isomerase (EC 5.3.1.9). Genes: pgi (AWB68_03660, A0A158JBH7)
  alpha-D-glucose 6-phosphate = beta-D-fructose 6-phosphate [RHEA:11816]
Step 4 of 4: fructose-bisphosphate aldolase (EC 4.1.2.13). Genes: AWB68_00784 (A0A158FN86), AWB68_04202 (A0A158JSK7), AWB68_06709 (A0A158KR67)
  beta-D-fructose 1,6-bisphosphate = D-glyceraldehyde 3-phosphate + dihydroxyacetone phosphate [RHEA:14729]

Sub-pathway: D-glyceraldehyde 3-phosphate from glycerone phosphate
Step 1 of 1: triose-phosphate isomerase (EC 5.3.1.1). Genes: tpiA (AWB68_03544, A0A158J784)
  D-glyceraldehyde 3-phosphate = dihydroxyacetone phosphate [RHEA:18585]

Sub-pathway: pyruvate from D-glyceraldehyde 3-phosphate
Step 2 of 5: phosphoglycerate kinase (EC 2.7.2.3). Genes: pgk (AWB68_00786, A0A158FM17)
  (2R)-3-phosphoglycerate + ATP = (2R)-3-phospho-glyceroyl phosphate + ADP [RHEA:14801]
Step 3 of 5: phosphoglycerate mutase (2,3-diphosphoglycerate-dependent) (EC 5.4.2.11); phosphoglycerate mutase (2,3-diphosphoglycerate-independent) (EC 5.4.2.12). Genes: gpmA (AWB68_06786, A0A158KQV7)
  (2R)-2-phosphoglycerate = (2R)-3-phosphoglycerate [RHEA:15901]
Step 4 of 5: phosphopyruvate hydratase (EC 4.2.1.11). Genes: eno (AWB68_01972, A0A158HGM8)
  (2R)-2-phosphoglycerate = phosphoenolpyruvate + H2O [RHEA:10164]
Step 5 of 5: pyruvate kinase (EC 2.7.1.40). Genes: AWB68_00785 (A0A158FNY8)
  pyruvate + ATP = phosphoenolpyruvate + ADP + H(+) [RHEA:18157]

Not placed at a step:
Other members. Genes: fda (AWB68_01535, A0A158GJJ8)
